PRKN: predicted functional interactions
Reactome functional interaction network. Organism: Homo sapiens.

PRKN has a predicted functional interaction (classifier score) with ABL1 (0.91), ACTA1 (0.91), AMBRA1 (0.91), BAX (0.91), BCL2 (0.91), BECN1 (0.91), GRIK2 (0.91), HDAC6 (0.93), NLRP3 (0.91), PHB2 (0.91), POTEF (0.91), PSMD11 (0.89), SH3GL3 (0.91), TP53 (0.91), UBE2D1 (0.89), UBE2D4 (0.89), UBE2L5 (0.91), UCHL1 (0.91), ZNF746 (0.91).